# Protein biosynthesis > organelle machinery > mitochondrial ribosome biogenesis > large ribosomal subunit proteome > component bL25m

Organism: Beta vulgaris subsp. vulgaris
Source: MapMan bin assignment (MapMan store resource 534)

Genes assigned to this bin (3):
- bv5_099720_kaxi
- bv6_134520_drwr
- bv_034930_nxjf

Identifier: 17.6.1.2.23
Parent bin: Protein biosynthesis > organelle machinery > mitochondrial ribosome biogenesis > large ribosomal subunit proteome
